unsaturated, even numbered fatty acid β-oxidation

Organism: Solanum melongena
Source: EggplantCyc enzyme list, placed on PMN pathways by enzyme name (computationally predicted pathway/genome database)

Reactions in order:
1. a 2,3,4-saturated (3R)-3-hydroxyacyl-CoA <=> a 2,3,4-saturated (3S)-3-hydroxyacyl-CoA (EC 5.1.2.3; OHBUTYRYL-COA-EPIM-RXN)
   enzyme: 3-hydroxybutyryl-CoA epimerase, encoded by SME2.5_16897.1_G00001.1, SME2.5_17019.1_G00001.1, SME2.5_04259.1_G00003.1, SME2.5_00498.1_G00006.1, SME2.5_06032.1_G00003.1, SME2.5_00852.1_G00006.1
2. a 2,3,4-saturated (3R)-3-hydroxyacyl-CoA => a (2E)-2-enoyl-CoA + H2O (EC 4.2.1.119; RXN-7699)
   enzyme: D-specific enoyl-CoA hydratase, encoded by SME2.5_01894.1_G00005.1
3. a (2E,4Z)-2,4-dienoyl-CoA + NADPH + H+ => a (3E)-3-enoyl-CoA + NADP+ (EC 1.3.1.124; RXN-7835)
   enzyme: 2,4-dienoyl-CoA reductase, encoded by SME2.5_01945.1_G00007.1
4. a (3E)-3-enoyl-CoA <=> a (2E)-2-enoyl-CoA (EC 5.3.3.8; RXN-7836)
   enzyme: enoyl-CoA isomerase, encoded by SME2.5_16897.1_G00001.1, SME2.5_17019.1_G00001.1, SME2.5_04259.1_G00003.1, SME2.5_00498.1_G00006.1, SME2.5_05602.1_G00004.1, SME2.5_06032.1_G00003.1, SME2.5_00852.1_G00006.1, SME2.5_00003.1_G00059.1
5. a (2E)-2-enoyl-CoA + H2O <=> a 2,3,4-saturated (3S)-3-hydroxyacyl-CoA (EC 4.2.1.17; ENOYL-COA-HYDRAT-RXN)
   enzyme: enoyl-CoA hydratase, encoded by SME2.5_16897.1_G00001.1, SME2.5_17019.1_G00001.1, SME2.5_18392.1_G00001.1, SME2.5_04259.1_G00003.1, SME2.5_00498.1_G00006.1, SME2.5_05964.1_G00004.1, SME2.5_06032.1_G00003.1, SME2.5_00852.1_G00006.1
   follows step 2

Genes (12): SME2.5_16897.1_G00001.1, SME2.5_17019.1_G00001.1, SME2.5_04259.1_G00003.1, SME2.5_00498.1_G00006.1, SME2.5_06032.1_G00003.1, SME2.5_00852.1_G00006.1, SME2.5_01894.1_G00005.1, SME2.5_01945.1_G00007.1, SME2.5_05602.1_G00004.1, SME2.5_00003.1_G00059.1, SME2.5_18392.1_G00001.1, SME2.5_05964.1_G00004.1

Identifier: PWY-5138
Synonyms: fatty acid β-oxidation IV (unsaturated, even number)
Pathway class: Fatty Acid Degradation
Evidence in the reference record: computational

Summary (from the reference record of this pathway):
Some of the most prevalent fatty acids in lipid storage tissues, such as linoleate and α-linolenate, contain cis-double bonds on even-numbered carbons. When such fatty acids are processed by the first enzyme of the core β-oxidation pathway, short-chain acyl-CoA oxidase (see fatty acid β-oxidation II (peroxisome)), they are converted into a (2E,4Z)-2,4-dienoyl-CoA. This intermediate cannot proceed directly through the core β-oxidation pathway, and must be processed via either of two alternative routes. In the first route a (2E,4Z)-2,4-dienoyl-CoA enters the so called reductase/isomerase pathway, which involves the enzymes 2,4-dienoyl-CoA reductase and delta-3, delta2-enoyl-CoA isomerase. In this route the dienoyl-CoA is converted to a (2E)-2-enoyl-CoA, which can be processed further by the core β-oxidation pathway. Alternatively, a (2E,4Z)-2,4-dienoyl-CoA can be converted to a (2Z)-2-enoyl-CoA through one more cycle of core beta-oxidation pathway. A cis-2-enoyl-CoA cannot be completely degraded via the core β-oxidation pathway since its hydratation yields a 2,3,4-saturated (3R)-3-hydroxyacyl-CoA which is not a substrate for ENZRXN-12592. Thus, the D-3-hydroxyacyl-CoA enters the so called epimerase pathway that involves converting a 2,3,4-saturated (3R)-3-hydroxyacyl-CoA to a 2,3,4-saturated (3S)-3-hydroxyacyl-CoA by ENZRXN-12606. Alternatively, this conversion can be performed by two stereo-specific enoyl-CoA hydratases. The L-3-hydroxyacyl-CoA then returns to the core β-oxidation pathway for complete degradation. The ENZRXN-12609 and ENZRXN-12606 activities, together with two enzyme activities also found in the core β-oxidation pathway, namely ENZRXN-12601 (2-enoyl-CoA hydratase I) and ENZRXN-12592, are attributed to a single multifunctional protein (MFP). Studies in Cucumis sativus cotyledon suggested the epimerase pathway is much more effective than the reductase/isomerase pathway [PMID 1879422], whereas studies in Arabidopsis thaliana indicated that both pathways have a similar contribution [PMID 11080293].
